Pathway: Quorum sensing - Vibrio natriegens
KEGG pathway vna02024
Organism: Vibrio natriegens (Prokaryotes > Bacteria > other Gammaproteobacteria > Vibrio)
Derived from the reference map by orthology, which does not show that the pathway is active here.
Only part of this genome's gene assignments is listed here.
Class: Cellular Processes > Cellular community - prokaryotes

Interactions and regulation (reference wiring, genes placed by orthology)
  PN96_01245 [luxS] is linked to PN96_17980 [luxQ] via AI-2.
  PN96_05165 [qseC] activates PN96_05170 [qseB] by phosphorylation.
  PN96_01245 [luxS] is linked to R-THMF (relation type not given).

Genes
  PN96_04090: GTP cyclohydrolase [K01497; EC 3.5.4.25]
  PN96_05535: phospho-2-dehydro-3-deoxyheptonate aldolase [K01626; EC 2.5.1.54]
  PN96_10815: phospho-2-dehydro-3-deoxyheptonate aldolase [K01626; EC 2.5.1.54]
  PN96_18150: phospho-2-dehydro-3-deoxyheptonate aldolase [K01626; EC 2.5.1.54]
  PN96_03930: anthranilate synthase component I [K01657; EC 4.1.3.27]
  PN96_03925: anthranilate synthase subunit II [K01658; EC 4.1.3.27]
  PN96_03895: acyl-CoA synthetase [K01897; EC 6.2.1.3]
  PN96_09170: long-chain fatty acid--CoA ligase [K01897; EC 6.2.1.3]
  PN96_11570: long-chain fatty acid--CoA ligase [K01897; EC 6.2.1.3]
  PN96_18905: AMP-dependent synthetase [K01897; EC 6.2.1.3]
  PN96_17015: ABC transporter [K01995]
  PN96_18900: ABC transporter [K01995]
  PN96_18925: branched-chain amino acid ABC transporter ATP-binding protein [K01996]
  PN96_17010: ABC transporter permease [K01997]
  PN96_18910: ABC transporter permease [K01997]
  PN96_18915: ABC transporter permease [K01998]
  PN96_17005: ethanolamine utilization protein EutN [K01999]
  PN96_18920: branched-chain amino acid ABC transporter substrate-binding protein [K01999]
  PN96_01510: sugar ABC transporter ATP-binding protein [K02031]
  PN96_13105: ABC transporter ATP-binding protein [K02031]
  PN96_15960: ABC transporter ATPase [K02031]
  PN96_16290: sugar ABC transporter ATP-binding protein [K02031]
  PN96_20070: ABC transporter ATP-binding protein [K02031]
  PN96_01505: chemotaxis protein [K02032]
  PN96_16285: peptide ABC transporter ATPase [K02032]
  PN96_01520: peptide ABC transporter permease [K02033]
  PN96_13095: ABC transporter permease [K02033]
  PN96_15970: ABC transporter permease [K02033]
  PN96_20060: ABC transporter permease [K02033]
  PN96_01515: peptide ABC transporter permease [K02034]
  PN96_13090: ABC transporter permease [K02034]
  PN96_15965: peptide ABC transporter permease [K02034]
  PN96_20065: ABC transporter permease [K02034]
  PN96_01525: peptide ABC transporter substrate-binding protein [K02035]
  PN96_02890: peptide ABC transporter substrate-binding protein [K02035]
  PN96_13100: cytochrome C [K02035]
  PN96_15975: peptide ABC transporter substrate-binding protein [K02035]
  PN96_20055: ABC transporter substrate-binding protein [K02035]
  PN96_17385: ABC transporter ATP-binding protein [K02052]
  PN96_17390: ABC transporter permease [K02053]
  PN96_17395: ABC transporter permease [K02054]
  PN96_17405: ABC transporter substrate-binding protein [K02055]
  secA (PN96_11170): preprotein translocase subunit SecA [K03070; EC 7.4.2.8]
  secY (PN96_11900): preprotein translocase subunit SecY [K03076]
  PN96_01260: signal recognition particle [K03106; EC 3.6.5.4]
  yajC (PN96_10555): preprotein translocase subunit YajC [K03210]
  PN96_13350: membrane protein insertase [K03217]
  PN96_01245: S-ribosylhomocysteinase [K07173; EC 4.4.1.21]
  PN96_05165: histidine kinase [K07645; EC 2.7.13.3]
  PN96_05170: XRE family transcriptional regulator [K07666]
  PN96_03345: peptide ABC transporter ATP-binding protein [K10823]
  PN96_17980: ATPase [K10909; EC 2.7.13.3, 3.1.3.-]
  PN96_03285: ATPase AAA [K10912]
  PN96_19855: chemotaxis protein CheY [K10916; EC 2.7.13.3, 3.1.3.-]
  ribD (PN96_10115): 5-amino-6-(5-phosphoribosylamino)uracil reductase [K11752; EC 3.5.4.26, 1.1.1.193]
  PN96_12225: hypothetical protein [K12990; EC 2.4.1.-]
  PN96_03325: peptide ABC transporter substrate-binding protein [K15580]
  PN96_16245: peptide ABC transporter substrate-binding protein [K15580]
  PN96_03335: peptide ABC transporter permease [K15582]
  oppD (PN96_03340): oligopeptide transporter ATP-binding component [K15583]
  PN96_03880: chemotaxis protein CheY [K15850; EC 2.7.13.3, 3.1.3.-]
